Lysine degradation - Nocardioides panacisoli
KEGG pathway npc00310
Organism: Nocardioides panacisoli (Prokaryotes > Bacteria > Actinomycetota > Nocardioides)
Projected from a reference pathway through KEGG orthologs, so not all of it need apply to this organism.
Class: Metabolism > Amino acid metabolism

Reactions
5-Oxopentanoate <=> Glutarate. 5-Oxopentanoate + NAD+ + H2O <=> Glutarate + NADH + H+ (R02401, EC 1.2.1.20). Catalysed by succinate-semialdehyde dehydrogenase / glutarate-semialdehyde dehydrogenase: KUV85_07850, KUV85_09410, KUV85_13330, KUV85_13980, KUV85_17055.
(S)-2-Hydroxyglutarate => 2-Oxoglutarate. (S)-2-Hydroxyglutarate + Quinone <=> 2-Oxoglutarate + Hydroquinone (R12217, EC 1.1.5.13). Catalysed by (S)-2-hydroxyglutarate dehydrogenase: lhgO (KUV85_12825).
Glutaryl-CoA => Crotonoyl-CoA. Glutaryl-CoA + Electron-transferring flavoprotein <=> Crotonoyl-CoA + Reduced electron-transferring flavoprotein + CO2 (R02488, EC 1.3.8.6). Catalysed by glutaryl-CoA dehydrogenase: KUV85_06610.
Crotonoyl-CoA => (S)-3-Hydroxybutanoyl-CoA. (S)-3-Hydroxybutanoyl-CoA <=> Crotonoyl-CoA + H2O (R03026, EC 4.2.1.17). Catalysed by enoyl-CoA hydratase: KUV85_02750, KUV85_08620; 3-hydroxyacyl-CoA dehydrogenase / enoyl-CoA hydratase / 3-hydroxybutyryl-CoA epimerase: KUV85_12725.
(S)-3-Hydroxybutanoyl-CoA <=> Acetoacetyl-CoA. (S)-3-Hydroxybutanoyl-CoA + NAD+ <=> Acetoacetyl-CoA + NADH + H+ (R01975, EC 1.1.1.35). Catalysed by 3-hydroxyacyl-CoA dehydrogenase / enoyl-CoA hydratase / 3-hydroxybutyryl-CoA epimerase: KUV85_12725.
Acetoacetyl-CoA => Acetyl-CoA. 2 Acetyl-CoA <=> CoA + Acetoacetyl-CoA (R00238, EC 2.3.1.16, 2.3.1.9). Catalysed by acetyl-CoA C-acetyltransferase: KUV85_01200, KUV85_03985, KUV85_04335, KUV85_04390, KUV85_04420, KUV85_07775, KUV85_12055, KUV85_12730, KUV85_14530, KUV85_14710, KUV85_14930.
L-Lysine <=> D-Lysine (R00460, EC 5.1.1.10). Catalysed by amino-acid racemase: KUV85_10225.
L-2-Aminoadipate 6-semialdehyde <=> L-2-Aminoadipate (R13037). Catalysed by L-aminoadipate-semialdehyde dehydrogenase: KUV85_09885.
Enzyme N6-(dihydrolipoyl)lysine => Enzyme N6-(lipoyl)lysine. Enzyme N6-(dihydrolipoyl)lysine + NAD+ <=> Enzyme N6-(lipoyl)lysine + NADH + H+ (R07618, EC 1.8.1.4). Catalysed by dihydrolipoyl dehydrogenase: lpdA (KUV85_01350).
4-Trimethylammoniobutanal => 4-Trimethylammoniobutanoate. 4-Trimethylammoniobutanal + NAD+ + H2O <=> 4-Trimethylammoniobutanoate + NADH + H+ (R03283, EC 1.2.1.3). Catalysed by aldehyde dehydrogenase (NAD+): KUV85_01295, KUV85_09420, KUV85_16465.

Compounds on the reference map, across all species
Acetyl-CoA; 2-Oxoglutarate; Glycine; Succinate; L-Lysine; Thiamin diphosphate; Butanoyl-CoA; Acetoacetate; 2-Oxoadipate; Acetoacetyl-CoA; L-Pipecolate; 5-Aminopentanoate; N6-(L-1,3-Dicarboxypropyl)-L-lysine; (S)-2,3,4,5-Tetrahydropyridine-2-carboxylate; Carnitine; Glutarate; Glutaryl-CoA; D-Lysine; Crotonoyl-CoA; L-2-Aminoadipate; 5-Aminopentanamide; (R)-2-Hydroxyglutarate; (3S)-3,6-Diaminohexanoate; (S)-3-Hydroxybutanoyl-CoA; 4-Trimethylammoniobutanal; 4-Trimethylammoniobutanoate; (3S,5S)-3,5-Diaminohexanoate; Procollagen 5-hydroxy-L-lysine; (3S)-3-Hydroxy-N6,N6,N6-trimethyl-L-lysine; Cadaverine; Protein lysine; N6-Acetyl-L-lysine; 5-Acetamidopentanoate; (S)-2-Hydroxyglutarate; 6-Amino-2-oxohexanoate; 5-Oxopentanoate; 5-Phosphooxy-L-lysine; (S)-5-Amino-3-oxohexanoic acid; N6,N6,N6-Trimethyl-L-lysine; D-Lysopine; L-2-Aminoadipate 6-semialdehyde; Delta1-Piperideine-2-carboxylate; 5-(D-Galactosyloxy)-L-lysine-procollagen; (2R,5S)-2,5-Diaminohexanoate; L-3-Aminobutyryl-CoA; Protein N6-methyl-L-lysine; Protein N6,N6-dimethyl-L-lysine; Protein N6,N6,N6-trimethyl-L-lysine; 6-Acetamido-2-oxohexanoate; 2-Amino-5-oxohexanoate; [Dihydrolipoyllysine-residue succinyltransferase] S-glutaryldihydrolipoyllysine; 5-Aminopentanal; Enzyme N6-(lipoyl)lysine; Enzyme N6-(dihydrolipoyl)lysine; L-Hydroxylysine; 4-Carboxy-1-hydroxybutyryl-ThPP

Related pathways
Citrate cycle (TCA cycle); Lysine biosynthesis; Penicillin and cephalosporin biosynthesis; Biotin metabolism
